# Valine, leucine and isoleucine degradation - Propionibacterium australiense
KEGG pathway paus00280
Organism: Propionibacterium australiense (Prokaryotes > Bacteria > Actinomycetota > Propionibacterium)
The steps and any description are KEGG's general ones. This genome's genes are matched to them by orthology.
Class: Metabolism > Amino acid metabolism

Propanoyl-CoA metabolism, propanoyl-CoA => succinyl-CoA (module M00741, partly present)
Step 1: Propanoyl-CoA => (S)-Methylmalonyl-CoA. ATP + Propanoyl-CoA + HCO3- <=> ADP + Orthophosphate + (S)-Methylmalonyl-CoA (R01859, EC 6.4.1.3). Catalysed by acetyl-CoA/propionyl-CoA/long-chain acyl-CoA carboxylase, biotin carboxylase, biotin carboxyl carrier protein: accC (NCTC13651_01705); propionyl-CoA/long-chain acyl-CoA carboxylase carboxyl transferase subunit: accD5 (NCTC13651_01700).
Step 2: (S)-Methylmalonyl-CoA <=> (R)-Methylmalonyl-CoA. (R)-Methylmalonyl-CoA <=> (S)-Methylmalonyl-CoA (R02765, EC 5.1.99.1). Catalysed by methylmalonyl-CoA/ethylmalonyl-CoA epimerase: NCTC13651_01202.
Step 3: (R)-Methylmalonyl-CoA <=> Succinyl-CoA (R00833, EC 5.4.99.2). Catalysed by methylmalonyl-CoA mutase: mutB (NCTC13651_02111), mutA (NCTC13651_02112).

Further reactions
L-Leucine <=> 4-Methyl-2-oxopentanoate. L-Leucine + 2-Oxoglutarate <=> 4-Methyl-2-oxopentanoate + L-Glutamate (R01090, EC 2.6.1.42). Catalysed by branched-chain amino acid aminotransferase: ilvE (NCTC13651_01687).
4-Methyl-2-oxopentanoate + Thiamin diphosphate => 3-Methyl-1-hydroxybutyl-ThPP. 4-Methyl-2-oxopentanoate + Thiamin diphosphate <=> 3-Methyl-1-hydroxybutyl-ThPP + CO2 (R07601, EC 1.2.4.4). Catalysed by 2-oxoisovalerate dehydrogenase E1 component subunit alpha: pdhA (NCTC13651_02655); 2-oxoisovalerate dehydrogenase E1 component subunit beta: pdhB (NCTC13651_02654).
3-Methyl-1-hydroxybutyl-ThPP + Enzyme N6-(lipoyl)lysine <=> [Dihydrolipoyllysine-residue (2-methylpropanoyl)transferase] S-(3-methylbutanoyl)dihydrolipoyllysine + Thiamin diphosphate (R07602, EC 1.2.4.4). Catalysed by 2-oxoisovalerate dehydrogenase E1 component subunit alpha: pdhA; 2-oxoisovalerate dehydrogenase E1 component subunit beta: pdhB.
[Dihydrolipoyllysine-residue (2-methylpropanoyl)transferase] S-(3-methylbutanoyl)dihydrolipoyllysine => 3-Methylbutanoyl-CoA + Enzyme N6-(dihydrolipoyl)lysine. 3-Methylbutanoyl-CoA + Enzyme N6-(dihydrolipoyl)lysine <=> CoA + [Dihydrolipoyllysine-residue (2-methylpropanoyl)transferase] S-(3-methylbutanoyl)dihydrolipoyllysine (R04097, EC 2.3.1.168). Catalysed by 2-oxoisovalerate dehydrogenase E2 component (dihydrolipoyl transacylase): pdhC (NCTC13651_02653).
Enzyme N6-(dihydrolipoyl)lysine => Enzyme N6-(lipoyl)lysine. Enzyme N6-(dihydrolipoyl)lysine + NAD+ <=> Enzyme N6-(lipoyl)lysine + NADH + H+ (R07618, EC 1.8.1.4). Catalysed by dihydrolipoyl dehydrogenase: lpd (NCTC13651_01228).
3-Methyl-2-oxobutanoic acid + Thiamin diphosphate => 2-Methyl-1-hydroxypropyl-ThPP. 3-Methyl-2-oxobutanoic acid + Thiamin diphosphate <=> 2-Methyl-1-hydroxypropyl-ThPP + CO2 (R07599, EC 1.2.4.4). Catalysed by 2-oxoisovalerate dehydrogenase E1 component subunit alpha: pdhA; 2-oxoisovalerate dehydrogenase E1 component subunit beta: pdhB.
2-Methyl-1-hydroxypropyl-ThPP + Enzyme N6-(lipoyl)lysine <=> [Dihydrolipoyllysine-residue (2-methylpropanoyl)transferase] S-(2-methylpropanoyl)dihydrolipoyllysine + Thiamin diphosphate (R07600, EC 1.2.4.4). Catalysed by 2-oxoisovalerate dehydrogenase E1 component subunit alpha: pdhA; 2-oxoisovalerate dehydrogenase E1 component subunit beta: pdhB.
(S)-3-Methyl-2-oxopentanoic acid + Thiamin diphosphate => 2-Methyl-1-hydroxybutyl-ThPP. (S)-3-Methyl-2-oxopentanoic acid + Thiamin diphosphate <=> 2-Methyl-1-hydroxybutyl-ThPP + CO2 (R07603, EC 1.2.4.4). Catalysed by 2-oxoisovalerate dehydrogenase E1 component subunit alpha: pdhA; 2-oxoisovalerate dehydrogenase E1 component subunit beta: pdhB.
Enzyme N6-(lipoyl)lysine + 2-Methyl-1-hydroxybutyl-ThPP => [Dihydrolipoyllysine-residue (2-methylpropanoyl)transferase] S-(2-methylbutanoyl)dihydrolipoyllysine + Thiamin diphosphate. 2-Methyl-1-hydroxybutyl-ThPP + Enzyme N6-(lipoyl)lysine <=> [Dihydrolipoyllysine-residue (2-methylpropanoyl)transferase] S-(2-methylbutanoyl)dihydrolipoyllysine + Thiamin diphosphate (R07604, EC 1.2.4.4). Catalysed by 2-oxoisovalerate dehydrogenase E1 component subunit alpha: pdhA; 2-oxoisovalerate dehydrogenase E1 component subunit beta: pdhB.
[Dihydrolipoyllysine-residue (2-methylpropanoyl)transferase] S-(2-methylbutanoyl)dihydrolipoyllysine => (S)-2-Methylbutanoyl-CoA + Enzyme N6-(dihydrolipoyl)lysine. (S)-2-Methylbutanoyl-CoA + Enzyme N6-(dihydrolipoyl)lysine <=> CoA + [Dihydrolipoyllysine-residue (2-methylpropanoyl)transferase] S-(2-methylbutanoyl)dihydrolipoyllysine (R03174, EC 2.3.1.168). Catalysed by 2-oxoisovalerate dehydrogenase E2 component (dihydrolipoyl transacylase): pdhC.
Acetyl-CoA <=> Acetoacetyl-CoA. 2 Acetyl-CoA <=> CoA + Acetoacetyl-CoA (R00238, EC 2.3.1.9). Catalysed by acetyl-CoA C-acetyltransferase: thlA (NCTC13651_00066).
[Dihydrolipoyllysine-residue (2-methylpropanoyl)transferase] S-(2-methylpropanoyl)dihydrolipoyllysine => 2-Methylpropanoyl-CoA + Enzyme N6-(dihydrolipoyl)lysine. 2-Methylpropanoyl-CoA + Enzyme N6-(dihydrolipoyl)lysine <=> CoA + [Dihydrolipoyllysine-residue (2-methylpropanoyl)transferase] S-(2-methylpropanoyl)dihydrolipoyllysine (R02662, EC 2.3.1.168). Catalysed by 2-oxoisovalerate dehydrogenase E2 component (dihydrolipoyl transacylase): pdhC.
(S)-3-Hydroxyisobutyrate <=> (S)-Methylmalonate semialdehyde. (S)-3-Hydroxyisobutyrate + NAD+ <=> (S)-Methylmalonate semialdehyde + NADH + H+ (R05066, EC 1.1.1.31). Catalysed by 3-hydroxyisobutyrate dehydrogenase: garR_2 (NCTC13651_02154).
(S)-Methylmalonate semialdehyde => Methylmalonate. (S)-Methylmalonate semialdehyde + NAD+ + H2O <=> Methylmalonate + NADH + H+ (R03869, EC 1.2.1.3). Catalysed by aldehyde dehydrogenase (NAD+): aldA (NCTC13651_02003).
L-Valine <=> 3-Methyl-2-oxobutanoic acid. L-Valine + 2-Oxoglutarate <=> 3-Methyl-2-oxobutanoic acid + L-Glutamate (R01214, EC 2.6.1.42). Catalysed by branched-chain amino acid aminotransferase: ilvE.
2-Methyl-3-oxopropanoate => Propanoyl-CoA. 2-Methyl-3-oxopropanoate + CoA + NAD+ <=> Propanoyl-CoA + CO2 + NADH + H+ (R00922, EC 1.2.1.27). Catalysed by malonate-semialdehyde dehydrogenase (acetylating) / methylmalonate-semialdehyde dehydrogenase: iolA (NCTC13651_00487), mmsA (NCTC13651_01389).
L-Isoleucine <=> (S)-3-Methyl-2-oxopentanoic acid. L-Isoleucine + 2-Oxoglutarate <=> (S)-3-Methyl-2-oxopentanoic acid + L-Glutamate (R02199, EC 2.6.1.42). Catalysed by branched-chain amino acid aminotransferase: ilvE.
